EMBL GEMs Micromonospora lupini str Lupac 08: Murein Recycling
Organism: Micromonospora lupini str Lupac 08
24 reactions and 10 genes.
The model file names no subsystems; reactions are grouped by the subsystem or pathway that their identifiers have in BiGG, VMH, KEGG or MetaCyc, so a group may be only a fragment of its pathway.

- N-Acetyl-D-glucosamine(anhydrous)N-Acetylmuramic acid [periplasm] + H+ [periplasm] => N-Acetyl-D-glucosamine(anhydrous)N-Acetylmuramic acid [cytosol] + H+ [cytosol]. GlcNAc-anhMurNAc transport in via proton symport (periplasm), no gene assigned.
- N-Acetyl-D-glucosamine(anhydrous)N-Acetylmuramic acid + H2O => N-Acetyl-D-glucosamine + 1,6-anhydrous-N-Acetylmuramate in the cytosol. N-Acetyl-D-glucosamine(anhydrous)N-Acetylmuramyl beta -1,4-N-acetylglucosaminidase, encoded by WP_007463523.1.
- N-Acetyl-D-glucosamine + ATP => N-Acetyl-D-glucosamine 6-phosphate + ADP + H+ in the cytosol. N-acetylglucosamine kinase (EC 2.7.1.59), no gene assigned.
- 1,6-anhydrous-N-Acetylmuramate + ATP + H2O => N-acetylmuramate 6-phosphate + ADP + H+ in the cytosol. 1,6-anhydrous-N-Acetylmuramate kinase, no gene assigned.
- D-Alanyl-D-alanine + H2O => 2 D-Alanine in the cytosol. D-alanine-D-alanine dipeptidase (EC 3.4.13.22), encoded by WP_007459335.1 or WP_083915851.1.
- H2O + Two disacharide linked murein units, pentapeptide crosslinked tetrapeptide (A2pm->D-ala) (middle of chain) => Two linked disacharide pentapeptide and tetrapeptide murein units (uncrosslinked, middle of chain) in the periplasm. Murein D,D-endopeptidase (murein5px4p) (periplasm), encoded by WP_007456072.1.
- H2O + Three disacharide linked murein units (tetrapeptide crosslinked tetrapeptide (A2pm->D-ala) & tetrapeptide corsslinked tetrapeptide (A2pm->D-ala)) (middle of chain) => Three disacharide linked murein units (tetrapeptide crosslinked tetrapeptide (A2pm->D-ala), one uncrosslinked tetrapaptide) (middle of chain) in the periplasm. Murein D,D-endopeptidase (murein4px4px4p) (periplasm), encoded by WP_007456072.1.
- Three disacharide linked murein units (tetrapeptide crosslinked tetrapeptide (A2pm->D-ala), one uncrosslinked tetrapaptide) (middle of chain) => N-Acetyl-D-glucosamine(anhydrous)N-Acetylmuramyl-tetrapeptide + Two disacharide linked murein units, tetrapeptide corsslinked tetrapeptide (A2pm->D-ala) (middle of chain) in the periplasm. Murein lytic transglycosylase (murein4px4p4p) (periplasm), encoded by WP_007462778.1.
- N-Acetyl-D-glucosamine(anhydrous)N-Acetylmuramyl-tetrapeptide [periplasm] + H+ [periplasm] => N-Acetyl-D-glucosamine(anhydrous)N-Acetylmuramyl-tetrapeptide [cytosol] + H+ [cytosol]. GlcNAc-anhMurNAc tetrapeptide transport in via proton symport (periplasm), no gene assigned.
- N-Acetyl-D-glucosamine(anhydrous)N-Acetylmuramyl-tetrapeptide + H2O => L-alanine-D-glutamate-meso-2,6-diaminoheptanedioate-D-alanine + N-Acetyl-D-glucosamine(anhydrous)N-Acetylmuramic acid in the cytosol. N-Acetyl-D-glucosamine(anhydrous)N-Acetylmuramyl-tetrapeptide amidase, no gene assigned.
- L-alanine-D-glutamate-meso-2,6-diaminoheptanedioate-D-alanine + ATP + UDP-N-acetylmuramate => ADP + H+ + Phosphate + UDP-N-acetylmuramoyl-L-alanyl-D-gamma-glutamyl-meso-2,6-diaminopimelate-D-alanine in the cytosol. UDP-N-acetylmuramate:L-alanyl-gamma-D-glutamyl-meso-diaminopimelate-D-alanine ligase, no gene assigned.
- H2O + UDP-N-acetylmuramoyl-L-alanyl-D-gamma-glutamyl-meso-2,6-diaminopimelate-D-alanine => D-Alanine + UDP-N-acetylmuramoyl-L-alanyl-D-gamma-glutamyl-meso-2,6-diaminopimelate in the cytosol. UDP-N-acetylmuramoyl-L-alanyl-D-gamma-glutamyl-meso-2,6-diaminopimelate-D-alanine L,D-carboxypeptidase, encoded by WP_007463306.1.
- N-Acetyl-D-glucosamine(anhydrous)N-Acetylmuramyl-tetrapeptide + H2O => D-Alanine + N-Acetyl-D-glucosamine(anhydrous)N-Acetylmuramyl-tripeptide in the cytosol. N-Acetyl-D-glucosamine(anhydrous)N-Acetylmuramyl-tetrapeptide L,D-carboxypeptidase, encoded by WP_007463306.1.
- N-Acetyl-D-glucosamine(anhydrous)N-Acetylmuramyl-tripeptide + H2O => N-Acetyl-D-glucosamine + 1,6-anhydrous-N-Acetylmuramyl-tripeptide in the cytosol. N-Acetyl-D-glucosamine(anhydrous)N-Acetylmuramyl-tripeptide beta -1,4-N-acetylglucosaminidase, encoded by WP_007463523.1.
- 1,6-anhydrous-N-Acetylmuramyl-tripeptide + H2O => L-alanine-D-glutamate-meso-2,6-diaminoheptanedioate + 1,6-anhydrous-N-Acetylmuramate in the cytosol. Anhydrous-N-Acetylmuramyl-tripeptide amidase, no gene assigned.
- L-alanine-D-glutamate-meso-2,6-diaminoheptanedioate + ATP + UDP-N-acetylmuramate => ADP + H+ + Phosphate + UDP-N-acetylmuramoyl-L-alanyl-D-gamma-glutamyl-meso-2,6-diaminopimelate in the cytosol. UDP-N-acetylmuramate:L-alanyl-gamma-D-glutamyl-meso-diaminopimelate ligase, no gene assigned.
- N-Acetyl-D-glucosamine(anhydrous)N-Acetylmuramyl-tetrapeptide + H2O => N-Acetyl-D-glucosamine + 1,6-anhydrous-N-Acetylmuramyl-tetrapeptide in the cytosol. N-Acetyl-D-glucosamine(anhydrous)N-Acetylmuramyl-tetrapeptide beta -1,4-N-acetylglucosaminidase, encoded by WP_007463523.1.
- 1,6-anhydrous-N-Acetylmuramyl-tetrapeptide + H2O => D-Alanine + 1,6-anhydrous-N-Acetylmuramyl-tripeptide in the cytosol. Anhydrous-N-Acetylmuramyl-tetrapeptide L,D-carboxypeptidase, encoded by WP_007463306.1.
- H2O + Two disacharide linked murein units, tetrapeptide corsslinked tetrapeptide (A2pm->D-ala) (middle of chain) => Two linked disacharide tetrapeptide murein units (uncrosslinked, middle of chain) in the periplasm. Murein D,D-endopeptidase (murein4px4p) (periplasm), encoded by WP_007456072.1.
- Two linked disacharide tetrapeptide murein units (uncrosslinked, middle of chain) => 2 N-Acetyl-D-glucosamine(anhydrous)N-Acetylmuramyl-tetrapeptide in the periplasm. Murein lytic transglycosylase (murein4p4p) (periplasm), encoded by WP_007462778.1.
- H2O + Two disacharide linked murein units, pentapeptide corsslinked tripeptide (A2pm->A2pm) (middle of chain) => Two linked disacharide pentapeptide and tripeptide murein units (uncrosslinked, middle of chain) in the periplasm. Murein L,D-endopeptidase (murein5px3p) (periplasm), encoded by WP_007464317.1 or WP_007464819.1 or WP_007465032.1 or WP_007466109.1.
- Two linked disacharide tetrapeptide and tripeptide murein units (uncrosslinked, middle of chain) => N-Acetyl-D-glucosamine(anhydrous)N-Acetylmuramyl-tripeptide + N-Acetyl-D-glucosamine(anhydrous)N-Acetylmuramyl-tetrapeptide in the periplasm. Murein lytic transglycosylase (murein4p3p) (periplasm), encoded by WP_007462778.1.
- N-Acetyl-D-glucosamine(anhydrous)N-Acetylmuramyl-tripeptide [periplasm] + H+ [periplasm] => N-Acetyl-D-glucosamine(anhydrous)N-Acetylmuramyl-tripeptide [cytosol] + H+ [cytosol]. GlcNAc-anhMurNAc tripeptide transport in via proton symport (periplasm), no gene assigned.
- Two linked disacharide tripeptide murein units (uncrosslinked, middle of chain) => 2 N-Acetyl-D-glucosamine(anhydrous)N-Acetylmuramyl-tripeptide in the periplasm. Murein lytic transglycosylase (murein3p3p) (periplasm), encoded by WP_007462778.1.

Genes: WP_007463523.1, WP_007463306.1, WP_007459335.1, WP_083915851.1, WP_007456072.1, WP_007464317.1, WP_007464819.1, WP_007465032.1, WP_007466109.1, WP_007462778.1